Pathway: Fatty acid biosynthesis - Cereibacter sphaeroides KD131
KEGG pathway rsk00061
Organism: Cereibacter sphaeroides KD131 (Prokaryotes > Bacteria > Alphaproteobacteria > Cereibacter)
Projected from a reference pathway through KEGG orthologs, so not all of it need apply to this organism.
Class: Metabolism > Lipid metabolism

## Fatty acid biosynthesis, elongation (module M00083, complete in this genome)
(1) Acetyl-[acyl-carrier protein] + Malonyl-[acyl-carrier protein] => Acetoacetyl-[acp]. Acetyl-[acyl-carrier protein] + Malonyl-[acyl-carrier protein] <=> Acetoacetyl-[acp] + CO2 + Acyl-carrier protein (R04355, EC 2.3.1.179, 2.3.1.41). Catalysed by 3-oxoacyl-[acyl-carrier-protein] synthase I: RSKD131_3351, RSKD131_3634; 3-oxoacyl-[acyl-carrier-protein] synthase II: RSKD131_0779.
(2) Acetoacetyl-[acp] <=> (3R)-3-Hydroxybutanoyl-[acyl-carrier protein]. (3R)-3-Hydroxybutanoyl-[acyl-carrier protein] + NADP+ <=> Acetoacetyl-[acp] + NADPH + H+ (R04533, EC 1.1.1.100). Catalysed by 3-oxoacyl-[acyl-carrier protein] reductase: RSKD131_0777, RSKD131_0851, RSKD131_1966, RSKD131_2928, RSKD131_3200, RSKD131_3237, RSKD131_3606.
(3) (3R)-3-Hydroxybutanoyl-[acyl-carrier protein] <=> But-2-enoyl-[acyl-carrier protein]. (3R)-3-Hydroxybutanoyl-[acyl-carrier protein] <=> But-2-enoyl-[acyl-carrier protein] + H2O (R04428, EC 4.2.1.59). Catalysed by 3-hydroxyacyl-[acyl-carrier protein] dehydratase / trans-2-decenoyl-[acyl-carrier protein] isomerase: RSKD131_3352; 3-hydroxyacyl-[acyl-carrier-protein] dehydratase: RSKD131_1030.
(4) But-2-enoyl-[acyl-carrier protein] <=> Butyryl-[acp]. Butyryl-[acp] + NAD+ <=> But-2-enoyl-[acyl-carrier protein] + NADH + H+ (R04429, EC 1.3.1.9). Catalysed by enoyl-[acyl-carrier protein] reductase I: RSKD131_0670, RSKD131_2655, RSKD131_3350. Alternatively: Butyryl-[acp] + NADP+ <=> But-2-enoyl-[acyl-carrier protein] + NADPH + H+ (R04430, EC 1.3.1.10). Catalysed by enoyl-[acyl-carrier protein] reductase I: RSKD131_0670, RSKD131_2655, RSKD131_3350.
(5) Butyryl-[acp] + Malonyl-[acyl-carrier protein] => 3-Oxohexanoyl-[acp]. Butyryl-[acp] + Malonyl-[acyl-carrier protein] <=> 3-Oxohexanoyl-[acp] + CO2 + Acyl-carrier protein (R04952, EC 2.3.1.179, 2.3.1.41). Catalysed by 3-oxoacyl-[acyl-carrier-protein] synthase I: RSKD131_3351, RSKD131_3634; 3-oxoacyl-[acyl-carrier-protein] synthase II: RSKD131_0779.
(6) 3-Oxohexanoyl-[acp] <=> (3R)-3-Hydroxyhexanoyl-[acyl-carrier protein]. (3R)-3-Hydroxyhexanoyl-[acyl-carrier protein] + NADP+ <=> 3-Oxohexanoyl-[acp] + NADPH + H+ (R04953, EC 1.1.1.100). Catalysed by 3-oxoacyl-[acyl-carrier protein] reductase: RSKD131_0777, RSKD131_0851, RSKD131_1966, RSKD131_2928, RSKD131_3200, RSKD131_3237, RSKD131_3606.
(7) (3R)-3-Hydroxyhexanoyl-[acyl-carrier protein] <=> trans-Hex-2-enoyl-[acp]. (3R)-3-Hydroxyhexanoyl-[acyl-carrier protein] <=> trans-Hex-2-enoyl-[acp] + H2O (R04954, EC 4.2.1.59). Catalysed by 3-hydroxyacyl-[acyl-carrier protein] dehydratase / trans-2-decenoyl-[acyl-carrier protein] isomerase: RSKD131_3352; 3-hydroxyacyl-[acyl-carrier-protein] dehydratase: RSKD131_1030.
(8) trans-Hex-2-enoyl-[acp] <=> Hexanoyl-[acp]. Hexanoyl-[acp] + NAD+ <=> trans-Hex-2-enoyl-[acp] + NADH + H+ (R04955, EC 1.3.1.9). Catalysed by enoyl-[acyl-carrier protein] reductase I: RSKD131_0670, RSKD131_2655, RSKD131_3350. Alternatively: Hexanoyl-[acp] + NADP+ <=> trans-Hex-2-enoyl-[acp] + NADPH + H+ (R04956, EC 1.3.1.10). Catalysed by enoyl-[acyl-carrier protein] reductase I: RSKD131_0670, RSKD131_2655, RSKD131_3350.
(9) Hexanoyl-[acp] + Malonyl-[acyl-carrier protein] => 3-Oxooctanoyl-[acp]. Hexanoyl-[acp] + Malonyl-[acyl-carrier protein] <=> 3-Oxooctanoyl-[acp] + CO2 + Acyl-carrier protein (R04957, EC 2.3.1.179, 2.3.1.41). Catalysed by 3-oxoacyl-[acyl-carrier-protein] synthase I: RSKD131_3351, RSKD131_3634; 3-oxoacyl-[acyl-carrier-protein] synthase II: RSKD131_0779.
(10) 3-Oxooctanoyl-[acp] <=> (3R)-3-Hydroxyoctanoyl-[acyl-carrier protein]. (3R)-3-Hydroxyoctanoyl-[acyl-carrier protein] + NADP+ <=> 3-Oxooctanoyl-[acp] + NADPH + H+ (R04536, EC 1.1.1.100). Catalysed by 3-oxoacyl-[acyl-carrier protein] reductase: RSKD131_0777, RSKD131_0851, RSKD131_1966, RSKD131_2928, RSKD131_3200, RSKD131_3237, RSKD131_3606.
(11) (3R)-3-Hydroxyoctanoyl-[acyl-carrier protein] <=> trans-Oct-2-enoyl-[acp]. (3R)-3-Hydroxyoctanoyl-[acyl-carrier protein] <=> trans-Oct-2-enoyl-[acp] + H2O (R04537, EC 4.2.1.59). Catalysed by 3-hydroxyacyl-[acyl-carrier protein] dehydratase / trans-2-decenoyl-[acyl-carrier protein] isomerase: RSKD131_3352; 3-hydroxyacyl-[acyl-carrier-protein] dehydratase: RSKD131_1030.
(12) trans-Oct-2-enoyl-[acp] <=> Octanoyl-[acp]. Octanoyl-[acp] + NAD+ <=> trans-Oct-2-enoyl-[acp] + NADH + H+ (R04958, EC 1.3.1.9). Catalysed by enoyl-[acyl-carrier protein] reductase I: RSKD131_0670, RSKD131_2655, RSKD131_3350. Alternatively: Octanoyl-[acp] + NADP+ <=> trans-Oct-2-enoyl-[acp] + NADPH + H+ (R04959, EC 1.3.1.10). Catalysed by enoyl-[acyl-carrier protein] reductase I: RSKD131_0670, RSKD131_2655, RSKD131_3350.
(13) Octanoyl-[acp] + Malonyl-[acyl-carrier protein] => 3-Oxodecanoyl-[acp]. Octanoyl-[acp] + Malonyl-[acyl-carrier protein] <=> 3-Oxodecanoyl-[acp] + CO2 + Acyl-carrier protein (R04960, EC 2.3.1.179, 2.3.1.41). Catalysed by 3-oxoacyl-[acyl-carrier-protein] synthase I: RSKD131_3351, RSKD131_3634; 3-oxoacyl-[acyl-carrier-protein] synthase II: RSKD131_0779.
(14) 3-Oxodecanoyl-[acp] <=> (3R)-3-Hydroxydecanoyl-[acyl-carrier protein]. (3R)-3-Hydroxydecanoyl-[acyl-carrier protein] + NADP+ <=> 3-Oxodecanoyl-[acp] + NADPH (R04534, EC 1.1.1.100). Catalysed by 3-oxoacyl-[acyl-carrier protein] reductase: RSKD131_0777, RSKD131_0851, RSKD131_1966, RSKD131_2928, RSKD131_3200, RSKD131_3237, RSKD131_3606.
(15) (3R)-3-Hydroxydecanoyl-[acyl-carrier protein] <=> trans-Dec-2-enoyl-[acp]. (3R)-3-Hydroxydecanoyl-[acyl-carrier protein] <=> trans-Dec-2-enoyl-[acp] + H2O (R04535, EC 4.2.1.59). Catalysed by 3-hydroxyacyl-[acyl-carrier protein] dehydratase / trans-2-decenoyl-[acyl-carrier protein] isomerase: RSKD131_3352; 3-hydroxyacyl-[acyl-carrier-protein] dehydratase: RSKD131_1030.
(16) trans-Dec-2-enoyl-[acp] <=> Decanoyl-[acp]. Decanoyl-[acp] + NAD+ <=> trans-Dec-2-enoyl-[acp] + NADH + H+ (R04961, EC 1.3.1.9). Catalysed by enoyl-[acyl-carrier protein] reductase I: RSKD131_0670, RSKD131_2655, RSKD131_3350. Alternatively: Decanoyl-[acp] + NADP+ <=> trans-Dec-2-enoyl-[acp] + NADPH + H+ (R04962, EC 1.3.1.10). Catalysed by enoyl-[acyl-carrier protein] reductase I: RSKD131_0670, RSKD131_2655, RSKD131_3350.
(17) Decanoyl-[acp] + Malonyl-[acyl-carrier protein] => 3-Oxododecanoyl-[acp]. Decanoyl-[acp] + Malonyl-[acyl-carrier protein] <=> 3-Oxododecanoyl-[acp] + CO2 + Acyl-carrier protein (R04963, EC 2.3.1.179, 2.3.1.41). Catalysed by 3-oxoacyl-[acyl-carrier-protein] synthase I: RSKD131_3351, RSKD131_3634; 3-oxoacyl-[acyl-carrier-protein] synthase II: RSKD131_0779.
(18) 3-Oxododecanoyl-[acp] <=> (3R)-3-Hydroxydodecanoyl-[acyl-carrier protein]. (3R)-3-Hydroxydodecanoyl-[acyl-carrier protein] + NADP+ <=> 3-Oxododecanoyl-[acp] + NADPH + H+ (R04964, EC 1.1.1.100). Catalysed by 3-oxoacyl-[acyl-carrier protein] reductase: RSKD131_0777, RSKD131_0851, RSKD131_1966, RSKD131_2928, RSKD131_3200, RSKD131_3237, RSKD131_3606.
(19) (3R)-3-Hydroxydodecanoyl-[acyl-carrier protein] <=> trans-Dodec-2-enoyl-[acp]. (3R)-3-Hydroxydodecanoyl-[acyl-carrier protein] <=> trans-Dodec-2-enoyl-[acp] + H2O (R04965, EC 4.2.1.59). Catalysed by 3-hydroxyacyl-[acyl-carrier protein] dehydratase / trans-2-decenoyl-[acyl-carrier protein] isomerase: RSKD131_3352; 3-hydroxyacyl-[acyl-carrier-protein] dehydratase: RSKD131_1030.
(20) trans-Dodec-2-enoyl-[acp] <=> Dodecanoyl-[acyl-carrier protein]. Dodecanoyl-[acyl-carrier protein] + NAD+ <=> trans-Dodec-2-enoyl-[acp] + NADH + H+ (R04724, EC 1.3.1.9). Catalysed by enoyl-[acyl-carrier protein] reductase I: RSKD131_0670, RSKD131_2655, RSKD131_3350. Alternatively: Dodecanoyl-[acyl-carrier protein] + NADP+ <=> trans-Dodec-2-enoyl-[acp] + NADPH + H+ (R04725, EC 1.3.1.10). Catalysed by enoyl-[acyl-carrier protein] reductase I: RSKD131_0670, RSKD131_2655, RSKD131_3350.
(21) Dodecanoyl-[acyl-carrier protein] + Malonyl-[acyl-carrier protein] => 3-Oxotetradecanoyl-[acp]. Dodecanoyl-[acyl-carrier protein] + Malonyl-[acyl-carrier protein] <=> 3-Oxotetradecanoyl-[acp] + CO2 + Acyl-carrier protein (R04726, EC 2.3.1.179, 2.3.1.41). Catalysed by 3-oxoacyl-[acyl-carrier-protein] synthase I: RSKD131_3351, RSKD131_3634; 3-oxoacyl-[acyl-carrier-protein] synthase II: RSKD131_0779.
(22) 3-Oxotetradecanoyl-[acp] <=> (3R)-3-Hydroxytetradecanoyl-[acyl-carrier protein]. (3R)-3-Hydroxytetradecanoyl-[acyl-carrier protein] + NADP+ <=> 3-Oxotetradecanoyl-[acp] + NADPH + H+ (R04566, EC 1.1.1.100). Catalysed by 3-oxoacyl-[acyl-carrier protein] reductase: RSKD131_0777, RSKD131_0851, RSKD131_1966, RSKD131_2928, RSKD131_3200, RSKD131_3237, RSKD131_3606.
(23) (3R)-3-Hydroxytetradecanoyl-[acyl-carrier protein] <=> trans-Tetradec-2-enoyl-[acp]. (3R)-3-Hydroxytetradecanoyl-[acyl-carrier protein] <=> trans-Tetradec-2-enoyl-[acp] + H2O (R04568, EC 4.2.1.59). Catalysed by 3-hydroxyacyl-[acyl-carrier protein] dehydratase / trans-2-decenoyl-[acyl-carrier protein] isomerase: RSKD131_3352; 3-hydroxyacyl-[acyl-carrier-protein] dehydratase: RSKD131_1030.
(24) trans-Tetradec-2-enoyl-[acp] <=> Tetradecanoyl-[acp]. Tetradecanoyl-[acp] + NAD+ <=> trans-Tetradec-2-enoyl-[acp] + NADH + H+ (R04966, EC 1.3.1.9). Catalysed by enoyl-[acyl-carrier protein] reductase I: RSKD131_0670, RSKD131_2655, RSKD131_3350. Alternatively: Tetradecanoyl-[acp] + NADP+ <=> trans-Tetradec-2-enoyl-[acp] + NADPH + H+ (R04967, EC 1.3.1.10). Catalysed by enoyl-[acyl-carrier protein] reductase I: RSKD131_0670, RSKD131_2655, RSKD131_3350.
(25) Tetradecanoyl-[acp] + Malonyl-[acyl-carrier protein] => 3-Oxohexadecanoyl-[acp]. Tetradecanoyl-[acp] + Malonyl-[acyl-carrier protein] <=> 3-Oxohexadecanoyl-[acp] + CO2 + Acyl-carrier protein (R04968, EC 2.3.1.179, 2.3.1.41). Catalysed by 3-oxoacyl-[acyl-carrier-protein] synthase I: RSKD131_3351, RSKD131_3634; 3-oxoacyl-[acyl-carrier-protein] synthase II: RSKD131_0779.
(26) 3-Oxohexadecanoyl-[acp] <=> (3R)-3-Hydroxypalmitoyl-[acyl-carrier protein]. (3R)-3-Hydroxypalmitoyl-[acyl-carrier protein] + NADP+ <=> 3-Oxohexadecanoyl-[acp] + NADPH + H+ (R04543, EC 1.1.1.100). Catalysed by 3-oxoacyl-[acyl-carrier protein] reductase: RSKD131_0777, RSKD131_0851, RSKD131_1966, RSKD131_2928, RSKD131_3200, RSKD131_3237, RSKD131_3606.
(27) (3R)-3-Hydroxypalmitoyl-[acyl-carrier protein] <=> trans-Hexadec-2-enoyl-[acp]. (3R)-3-Hydroxypalmitoyl-[acyl-carrier protein] <=> trans-Hexadec-2-enoyl-[acp] + H2O (R04544, EC 4.2.1.59). Catalysed by 3-hydroxyacyl-[acyl-carrier protein] dehydratase / trans-2-decenoyl-[acyl-carrier protein] isomerase: RSKD131_3352; 3-hydroxyacyl-[acyl-carrier-protein] dehydratase: RSKD131_1030.
(28) trans-Hexadec-2-enoyl-[acp] <=> Hexadecanoyl-[acp]. Hexadecanoyl-[acp] + NAD+ <=> trans-Hexadec-2-enoyl-[acp] + NADH + H+ (R04969, EC 1.3.1.9). Catalysed by enoyl-[acyl-carrier protein] reductase I: RSKD131_0670, RSKD131_2655, RSKD131_3350. Alternatively: Hexadecanoyl-[acp] + NADP+ <=> trans-Hexadec-2-enoyl-[acp] + NADPH + H+ (R04970, EC 1.3.1.10). Catalysed by enoyl-[acyl-carrier protein] reductase I: RSKD131_0670, RSKD131_2655, RSKD131_3350.

## Fatty acid biosynthesis, initiation (module M00082, complete in this genome)
(1) Acetyl-CoA <=> Malonyl-CoA. ATP + Acetyl-CoA + HCO3- <=> ADP + Orthophosphate + Malonyl-CoA (R00742, EC 6.4.1.2). Catalysed by acetyl-CoA carboxylase, biotin carboxylase subunit: RSKD131_1531; acetyl-CoA carboxylase carboxyl transferase subunit alpha: RSKD131_0073; acetyl-CoA carboxylase carboxyl transferase subunit beta: RSKD131_2303; acetyl-CoA carboxylase biotin carboxyl carrier protein: RSKD131_1530.
(2) Malonyl-CoA => Malonyl-[acyl-carrier protein]. Malonyl-CoA + Acyl-carrier protein <=> CoA + Malonyl-[acyl-carrier protein] (R01626, EC 2.3.1.39). Catalysed by [acyl-carrier-protein] S-malonyltransferase: RSKD131_0997.
(3) From the substrate of step 1: Acetyl-CoA => Acetyl-[acyl-carrier protein]. Reaction R01624. No gene is listed for this step.
(4) Acetyl-[acyl-carrier protein] + Malonyl-[acyl-carrier protein] => Acetoacetyl-[acp]. Reaction R04355 (RSKD131_3351, RSKD131_3634, RSKD131_0779), as in step 1 of module M00083.
Alternative to steps 3-4: Acetyl-CoA + Malonyl-[acyl-carrier protein] => Acetoacetyl-[acp]. Acetyl-CoA + Malonyl-[acyl-carrier protein] <=> Acetoacetyl-[acp] + CoA + CO2 (R10707, EC 2.3.1.180). Catalysed by 3-oxoacyl-[acyl-carrier-protein] synthase III: RSKD131_0924.

## Further reactions
Hexadecanoic acid => Palmitoyl-CoA. ATP + Hexadecanoic acid + CoA <=> AMP + Palmitoyl-CoA + Diphosphate (R01280, EC 6.2.1.3). Catalysed by long-chain-fatty-acid---CoA ligase: RSKD131_0600, RSKD131_3699.
Acyl-[acyl-carrier protein] + Malonyl-[acyl-carrier protein] => 3-Oxoacyl-[acyl-carrier protein]. Acyl-[acyl-carrier protein] + Malonyl-[acyl-carrier protein] <=> 3-Oxoacyl-[acyl-carrier protein] + CO2 + Acyl-carrier protein (R02768, EC 2.3.1.179, 2.3.1.41). Catalysed by 3-oxoacyl-[acyl-carrier-protein] synthase I: RSKD131_3351, RSKD131_3634; 3-oxoacyl-[acyl-carrier-protein] synthase II: RSKD131_0779.
3-Oxoacyl-[acyl-carrier protein] <=> (3R)-3-Hydroxyacyl-[acyl-carrier protein]. (3R)-3-Hydroxyacyl-[acyl-carrier protein] + NADP+ <=> 3-Oxoacyl-[acyl-carrier protein] + NADPH + H+ (R02767, EC 1.1.1.100). Catalysed by 3-oxoacyl-[acyl-carrier protein] reductase: RSKD131_0777, RSKD131_0851, RSKD131_1966, RSKD131_2928, RSKD131_3200, RSKD131_3237, RSKD131_3606.
(3R)-3-Hydroxyacyl-[acyl-carrier protein] <=> trans-2,3-Dehydroacyl-[acyl-carrier protein]. (3R)-3-Hydroxyacyl-[acyl-carrier protein] <=> trans-2,3-Dehydroacyl-[acyl-carrier protein] + H2O (R10208, EC 4.2.1.59). Catalysed by 3-hydroxyacyl-[acyl-carrier protein] dehydratase / trans-2-decenoyl-[acyl-carrier protein] isomerase: RSKD131_3352; 3-hydroxyacyl-[acyl-carrier-protein] dehydratase: RSKD131_1030.
trans-2,3-Dehydroacyl-[acyl-carrier protein] <=> Acyl-[acyl-carrier protein]. Acyl-[acyl-carrier protein] + NAD+ <=> trans-2,3-Dehydroacyl-[acyl-carrier protein] + NADH + H+ (R01403, EC 1.3.1.9). Catalysed by enoyl-[acyl-carrier protein] reductase I: RSKD131_0670, RSKD131_2655, RSKD131_3350.
trans-2,3-Dehydroacyl-[acyl-carrier protein] <=> Acyl-[acyl-carrier protein]. Acyl-[acyl-carrier protein] + NADP+ <=> trans-2,3-Dehydroacyl-[acyl-carrier protein] + NADPH + H+ (R01404, EC 1.3.1.10). Catalysed by enoyl-[acyl-carrier protein] reductase I: RSKD131_0670, RSKD131_2655, RSKD131_3350.
Hexadecanoyl-[acp] + Malonyl-[acyl-carrier protein] => 3-Oxostearoyl-[acp]. Hexadecanoyl-[acp] + Malonyl-[acyl-carrier protein] <=> 3-Oxostearoyl-[acp] + Acyl-carrier protein + CO2 (R07762, EC 2.3.1.179, 2.3.1.41). Catalysed by 3-oxoacyl-[acyl-carrier-protein] synthase I: RSKD131_3351, RSKD131_3634; 3-oxoacyl-[acyl-carrier-protein] synthase II: RSKD131_0779.
3-Oxostearoyl-[acp] <=> (3R)-3-Hydroxyoctadecanoyl-[acyl-carrier protein]. 3-Oxostearoyl-[acp] + NADPH + H+ <=> (3R)-3-Hydroxyoctadecanoyl-[acyl-carrier protein] + NADP+ (R07763, EC 1.1.1.100). Catalysed by 3-oxoacyl-[acyl-carrier protein] reductase: RSKD131_0777, RSKD131_0851, RSKD131_1966, RSKD131_2928, RSKD131_3200, RSKD131_3237, RSKD131_3606.
(3R)-3-Hydroxyoctadecanoyl-[acyl-carrier protein] <=> (2E)-Octadecenoyl-[acp]. (3R)-3-Hydroxyoctadecanoyl-[acyl-carrier protein] <=> (2E)-Octadecenoyl-[acp] + H2O (R07764, EC 2.3.1.-, 4.2.1.-). Catalysed by 3-hydroxyacyl-[acyl-carrier-protein] dehydratase: RSKD131_1030.
(2E)-Octadecenoyl-[acp] <=> Octadecanoyl-[acyl-carrier protein]. (2E)-Octadecenoyl-[acp] + NADH + H+ <=> Octadecanoyl-[acyl-carrier protein] + NAD+ (R07765, EC 1.3.1.9). Catalysed by enoyl-[acyl-carrier protein] reductase I: RSKD131_0670, RSKD131_2655, RSKD131_3350.
trans-Dec-2-enoyl-[acp] <=> cis-Dec-3-enoyl-[acp] (R07639, EC 5.3.3.14). Catalysed by 3-hydroxyacyl-[acyl-carrier protein] dehydratase / trans-2-decenoyl-[acyl-carrier protein] isomerase: RSKD131_3352.
Long-chain fatty acid => Long-chain acyl-CoA. ATP + Long-chain fatty acid + CoA <=> AMP + Diphosphate + Long-chain acyl-CoA (R00390, EC 6.2.1.3). Catalysed by long-chain-fatty-acid---CoA ligase: RSKD131_0600, RSKD131_3699.

## Other genes on the map
RSKD131_0778: Acyl carrier protein [K02078]
RSKD131_1082: Phosphopantetheine-binding [K02078]
RSKD131_2926: acyl carrier protein [K02078]

## Compounds on the reference map, across all species
Acetyl-CoA; Malonyl-CoA; Palmitoyl-CoA; Acyl-[acyl-carrier protein]; Acyl-carrier protein; Hexadecanoic acid; Malonate; Long-chain fatty acid; 3-Oxoacyl-[acyl-carrier protein]; trans-2,3-Dehydroacyl-[acyl-carrier protein]; (9Z)-Octadecenoic acid; Oleoyl-[acyl-carrier protein]; Malonyl-[acyl-carrier protein]; (3R)-3-Hydroxyacyl-[acyl-carrier protein]; Octadecanoic acid; Decanoic acid; Dodecanoic acid; Long-chain acyl-CoA; Acetyl-[acyl-carrier protein]; Octadecanoyl-[acyl-carrier protein]; cis-Dec-3-enoyl-[acp]; But-2-enoyl-[acyl-carrier protein]; (3R)-3-Hydroxybutanoyl-[acyl-carrier protein]; (3R)-3-Hydroxydecanoyl-[acyl-carrier protein]; (3R)-3-Hydroxyoctanoyl-[acyl-carrier protein]; (3R)-3-Hydroxypalmitoyl-[acyl-carrier protein]; (3R)-3-Hydroxytetradecanoyl-[acyl-carrier protein]; Dodecanoyl-[acyl-carrier protein]; Acetoacetyl-[acp]; Butyryl-[acp]; 3-Oxohexanoyl-[acp]; (3R)-3-Hydroxyhexanoyl-[acyl-carrier protein]; trans-Hex-2-enoyl-[acp]; Hexanoyl-[acp]; 3-Oxooctanoyl-[acp]; trans-Oct-2-enoyl-[acp]; Octanoyl-[acp]; 3-Oxodecanoyl-[acp]; trans-Dec-2-enoyl-[acp]; Decanoyl-[acp]; 3-Oxododecanoyl-[acp]; (3R)-3-Hydroxydodecanoyl-[acyl-carrier protein]; trans-Dodec-2-enoyl-[acp]; 3-Oxotetradecanoyl-[acp]; trans-Tetradec-2-enoyl-[acp]; Tetradecanoyl-[acp]; 3-Oxohexadecanoyl-[acp]; trans-Hexadec-2-enoyl-[acp]; Hexadecanoyl-[acp]; Octanoic acid; Tetradecanoic acid; (9Z)-Hexadecenoic acid; 3-Oxostearoyl-[acp]; (3R)-3-Hydroxyoctadecanoyl-[acyl-carrier protein]; (2E)-Octadecenoyl-[acp]; Hexadecenoyl-[acyl-carrier protein]; Long-chain acyl-[acyl-carrier protein]; n-7 Unsaturated acyl-[acyl-carrier protein]

## Modules complete in this genome
beta-Oxidation, acyl-CoA synthesis (M00086)
Fatty acid biosynthesis, initiation (M00082)
Fatty acid biosynthesis, elongation (M00083)

## Related pathways
Citrate cycle (TCA cycle); Fatty acid degradation; beta-Alanine metabolism; Glycerolipid metabolism; Glycerophospholipid metabolism; Pyruvate metabolism; Lipoic acid metabolism
